Pathway: Thyroid hormone signaling pathway - Lynx rufus (bobcat)
KEGG pathway lruf04919
Organism: Lynx rufus (bobcat) (Eukaryotes > Animals > Mammals > Carnivora)
Genes are placed on KEGG's reference pathway by orthology. The organism may not use every step.
Class: Organismal Systems > Endocrine system

The thyroid hormones (THs) are important regulators of growth, development and metabolism. The action of TH is mainly mediated by T3 (3,5,3'-triiodo-L-thyronine). Thyroid hormones, L-thyroxine (T4) and T3 enter the cell through transporter proteins. Although the major form of TH in the blood is T4, it is converted to the more active hormone T3 within cells. T3 binds to nuclear thyroid hormone receptors (TRs), which functions as a ligand-dependent transcription factor and controls the expression of target genes (genomic action). Nongenomic mechanisms of action is initiated at the integrin receptor. The plasma membrane alpha(v)beta(3)-integrin has distinct binding sites for T3 and T4. One binding site binds only T3 and activates the phosphatidylinositol 3-kinase (PI3K) pathway. The other binding site binds both T3 and T4 and activates the ERK1/2 MAP kinase pathway.

Interactions and regulation (reference wiring, genes placed by orthology):
* Key: -> activation, -| inhibition, => induced expression, =| repressed expression, --- binding, -+- dissociation, ..> indirect effect, -/- lost interaction, ... state change.
* Triiodothyronine -> the complex of ITGB3 + ITGAV
* the complex of ITGB3 + ITGAV -> PLCB4 group (PLCB4, PLCB1, PLCB3, PLCB2, PLCD4, PLCD3, PLCD1, PLCE1, PLCG1, PLCG2, PLCZ1); HRAS/KRAS/NRAS (indirect effect)
* HRAS/KRAS/NRAS -> RAF1
* RAF1 -> MAP2K1/MAP2K2 (phosphorylation)
* MAP2K1/MAP2K2 -> MAPK3/MAPK1 (phosphorylation)
* MAPK3/MAPK1 -> STAT1; TP53; ESR1; THRB (phosphorylation)
* MAPK3/MAPK1 -> ATP1A3 group (ATP1A3, ATP1A1, ATP1B1, ATP1B4, ATP1B2, ATP1B3, FXYD2, 124521784 [ATP1A], 124521786 [ATP1A])
* PLCB4 group -> D-myo-Inositol 1,4,5-trisphosphate; Diacylglycerol
* Diacylglycerol -> PRKCA/PRKCB/PRKCG
* PRKCA/PRKCB/PRKCG -> MAPK3/MAPK1 (indirect effect)
* PRKCA/PRKCB/PRKCG -> SLC9A1 (phosphorylation)
* 3',5'-Cyclic AMP -> PRKACB/PRKACA
* PRKACB/PRKACA -> MAP2K1/MAP2K2
* the complex of NCOR1 + SIN3A + HDAC1/HDAC2/HDAC3 --- the complex of THRA/THRB + RXRA/RXRB/RXRG
* Triiodothyronine --- THRA/THRB
* Thyroxine -> the complex of ITGB3 + ITGAV
* Calcium cation -> PRKCA/PRKCB/PRKCG
* the complex of KAT2A/KAT2B + NCOA1/NCOA2/NCOA3 + EP300/CREBBP --- the complex of THRA/THRB + RXRA/RXRB/RXRG
* the complex of MED4 group (MED4, MED14, MED16, MED17, MED24, MED27, MED30) + MED1 + MED4 group --- the complex of THRA/THRB + RXRA/RXRB/RXRG
* Triiodothyronine -> the complex of ITGB3 + ITGAV
* the complex of ITGB3 + ITGAV -> SRC
* SRC -> PIK3CD group (PIK3CD, PIK3CB, PIK3CA, PIK3R3, PIK3R1, PIK3R2) (phosphorylation)
* PIK3CD group -> ATP1A3 group (indirect effect)
* PIK3CD group -> Phosphatidylinositol-3,4,5-trisphosphate
* PIK3CD group -> THRA
* PIK3CD group => RCAN2; HIF1A (indirect effect)
* Phosphatidylinositol-3,4,5-trisphosphate -> AKT3/AKT2/AKT1
* AKT3/AKT2/AKT1 -> MDM2; TBC1D4; PFKFB2 (phosphorylation)
* AKT3/AKT2/AKT1 -| GSK3B; TSC2; BAD; FOXO1; CASP9 (phosphorylation)
* TSC2 -| RHEB
* RHEB -> MTOR
* GSK3B -| CTNNB1 (phosphorylation)
* MDM2 -| TP53
* HIF1A => SLC2A1; PFKM/PFKP/PFKL
* THRB => CCND1; GATA4; RCAN1; HIF1A; MYC; MYH6/124508195 [MYH6_7]; ATP2A3/ATP2A1/ATP2A2; PLN; WNT4; CTNNB1
* Triiodothyronine --- THRB; THRA
* THRB -> PIK3CD group
* PDPK1 -> AKT3/AKT2/AKT1
* THRA => MYH6/124508195 [MYH6_7]; ATP2A3/ATP2A1/ATP2A2; PLN; WNT4; CTNNB1; NOTCH1 group (NOTCH1, NOTCH2, NOTCH3, NOTCH4); BMP4
* Thyroxine --- THRA
* THRA -> ACTB/ACTG1

Genes:
* WNT4 (124514394): protein Wnt-4 [K00408]
* PFKM (124501338): 6-phosphofructokinase 1 [K00850; EC 2.7.1.11]
* PFKP (124502465): 6-phosphofructokinase 1 [K00850; EC 2.7.1.11]
* PFKL (124526236): 6-phosphofructokinase 1 [K00850; EC 2.7.1.11]
* PIK3CD (124514827): phosphatidylinositol-4,5-bisphosphate 3-kinase catalytic subunit alpha/beta/delta [K00922; EC 2.7.1.153]
* PIK3CB (124525968): phosphatidylinositol-4,5-bisphosphate 3-kinase catalytic subunit alpha/beta/delta [K00922; EC 2.7.1.153]
* PIK3CA (124527077): phosphatidylinositol-4,5-bisphosphate 3-kinase catalytic subunit alpha/beta/delta [K00922; EC 2.7.1.153]
* PLCG1 (124503060): phosphatidylinositol phospholipase C, gamma-1 [K01116; EC 3.1.4.11]
* FXYD2 (124505287): sodium/potassium-transporting ATPase subunit gamma-like [K01538]
* ATP1A3 (124511730): sodium/potassium-transporting ATPase subunit alpha-3 [K01539; EC 7.2.2.13]
* ATP1A1 (124514655): sodium/potassium-transporting ATPase subunit alpha-1 isoform X1 [K01539; EC 7.2.2.13]
* 124521784: sodium/potassium-transporting ATPase subunit alpha-4 [K01539; EC 7.2.2.13]
* 124521786: sodium/potassium-transporting ATPase subunit alpha-2 [K01539; EC 7.2.2.13]
* ATP1B1 (124510240): sodium/potassium-transporting ATPase subunit beta-1 [K01540]
* ATP1B4 (124513979): protein ATP1B4 [K01540]
* ATP1B2 (124519654): sodium/potassium-transporting ATPase subunit beta-2 [K01540]
* ATP1B3 (124526389): sodium/potassium-transporting ATPase subunit beta-3-like [K01540]
* DIO1 (124516410): type I thyroxine 5'-deiodinase [K01562; EC 1.21.99.4]
* CTNNB1 (124526000): catenin beta 1 [K02105]
* BAD (124505120): Bcl-2-antagonist of cell death [K02158]
* NOTCH1 (124522322): LOW QUALITY PROTEIN: neurogenic locus notch homolog protein 1-like [K02599]
* PIK3R3 (124514527): phosphoinositide-3-kinase regulatory subunit alpha/beta/delta [K02649]
* PIK3R1 (124517840): phosphoinositide-3-kinase regulatory subunit alpha/beta/delta [K02649]
* PIK3R2 (124523730): phosphoinositide-3-kinase regulatory subunit alpha/beta/delta [K02649]
* PRKCA (124513500): protein kinase C alpha type isoform X1 [K02677; EC 2.7.11.13]
* HRAS (124527565): GTPase HRas [K02833]
* GSK3B (124526728): glycogen synthase kinase-3 beta isoform X1 [K03083; EC 2.7.11.26]
* PRKACB (124514583): cAMP-dependent protein kinase catalytic subunit beta isoform X1 [K04345; EC 2.7.11.11]
* PRKACA (124524048): cAMP-dependent protein kinase catalytic subunit alpha isoform X1 [K04345; EC 2.7.11.11]
* RAF1 (124523760): RAF proto-oncogene serine/threonine-protein kinase isoform X1 [K04366; EC 2.7.11.1]
* MAP2K1 (124508471): dual specificity mitogen-activated protein kinase kinase 1 [K04368; EC 2.7.12.2]
* MAP2K2 (124524782): dual specificity mitogen-activated protein kinase kinase 2 isoform X1 [K04369; EC 2.7.12.2]
* MAPK3 (124517731): mitogen-activated protein kinase 3 isoform X1 [K04371; EC 2.7.11.24]
* MAPK1 (124519861): mitogen-activated protein kinase 1 [K04371; EC 2.7.11.24]
* MYC (124507805): Myc proto-oncogene protein [K04377]
* CASP9 (124514692): caspase 9 [K04399; EC 3.4.22.62]
* TP53 (124519563): cellular tumor antigen p53 isoform X1 [K04451]
* AKT3 (124510270): RAC-gamma serine/threonine-protein kinase isoform X1 [K04456; EC 2.7.11.1]
* AKT2 (124511119): RAC-beta serine/threonine-protein kinase [K04456; EC 2.7.11.1]
* AKT1 (124512474): RAC-alpha serine/threonine-protein kinase [K04456; EC 2.7.11.1]
* EP300 (124501617): histone acetyltransferase p300 [K04498; EC 2.3.1.48]
* CREBBP (124517735): CREB-binding protein isoform X1 [K04498; EC 2.3.1.48]
* CCND1 (124506147): G1/S-specific cyclin-D1 [K04503]
* NCOR1 (124519628): nuclear receptor corepressor 1 isoform X1 [K04650]
* BMP4 (124512337): bone morphogenetic protein 4 [K04662]
* THRA (124513338): thyroid hormone receptor alpha [K05547]
* ACTB (124519153): actin, cytoplasmic 1 [K05692]
* ACTG1 (124522513): actin, cytoplasmic 2 [K05692]
* SRC (124504000): proto-oncogene tyrosine-protein kinase Src [K05704; EC 2.7.10.2]
* SLC9A1 (124514790): sodium/hydrogen exchanger 1 [K05742]
* PLN (124528700): phospholamban [K05852]
* ATP2A3 (124512936): P-type Ca2+ transporter type 2A [K05853; EC 7.2.2.10]
* ATP2A1 (124517693): P-type Ca2+ transporter type 2A [K05853; EC 7.2.2.10]
* ATP2A2 (124518303): P-type Ca2+ transporter type 2A [K05853; EC 7.2.2.10]
* PLCD4 (124515155): phosphatidylinositol phospholipase C, delta [K05857; EC 3.1.4.11]
* PLCD3 (124522066): phosphatidylinositol phospholipase C, delta [K05857; EC 3.1.4.11]
* PLCD1 (124526362): phosphatidylinositol phospholipase C, delta [K05857; EC 3.1.4.11]
* PLCB4 (124503791): phosphatidylinositol phospholipase C, beta [K05858; EC 3.1.4.11]
* PLCB1 (124503878): phosphatidylinositol phospholipase C, beta [K05858; EC 3.1.4.11]
* PLCB3 (124505119): phosphatidylinositol phospholipase C, beta [K05858; EC 3.1.4.11]
* PLCB2 (124508712): phosphatidylinositol phospholipase C, beta [K05858; EC 3.1.4.11]
* PLCG2 (124511524): phosphatidylinositol phospholipase C, gamma-2 [K05859; EC 3.1.4.11]
* PLCE1 (124506204): phosphatidylinositol phospholipase C, epsilon [K05860; EC 3.1.4.11]
* PLCZ1 (124500992): phosphatidylinositol phospholipase C, zeta [K05861; EC 3.1.4.11]
* KAT2A (124522106): histone acetyltransferase KAT2A [K06062; EC 2.3.1.48]
* KAT2B (124527335): histone acetyltransferase KAT2B [K06062; EC 2.3.1.48]
* HDAC1 (124514885): histone deacetylase 1 isoform X1 [K06067; EC 3.5.1.98]
* HDAC2 (124528271): histone deacetylase 2 [K06067; EC 3.5.1.98]
* PDPK1 (124517688): 3-phosphoinositide-dependent protein kinase 1 [K06276; EC 2.7.11.1]
* ITGAV (124515657): integrin alpha V [K06487]
* ITGB3 (124513557): integrin beta-3 [K06493]
* MDM2 (124501378): E3 ubiquitin-protein ligase Mdm2 [K06643; EC 2.3.2.27]
* FOXO1 (124511738): forkhead box protein O1 [K07201]
* MTOR (124514798): serine/threonine-protein kinase mTOR [K07203; EC 2.7.11.1]
* TSC2 (124525459): tuberous sclerosis 2 [K07207]
* RHEB (124523066): Ras homolog enriched in brain [K07208]
* SLC2A1 (124515644): MFS transporter, SP family, solute carrier family 2 (facilitated glucose transporter), member 1 [K07299]
* DIO3 (124512286): thyroxine 5-deiodinase [K07754; EC 1.21.99.3]
* KRAS (124502703): GTPase KRas [K07827]
* NRAS (124516245): GTPase NRas [K07828]
* SLC16A10 (124527972): MFS transporter, MCT family, solute carrier family 16 (monocarboxylic acid transporters), member 10 [K08187]
* SLC16A2 (124525457): MFS transporter, MCT family, solute carrier family 16 (monocarboxylic acid transporters), member 2 [K08231]
* HIF1A (124512137): hypoxia-inducible factor 1-alpha [K08268]
* THRB (124526574): thyroid hormone receptor beta [K08362]
* RXRA (124522367): retinoic acid receptor RXR-alpha isoform X1 [K08524]
* RXRB (124528137): retinoic acid receptor RXR-beta isoform X1 [K08525]
* RXRG (124510372): retinoic acid receptor RXR-gamma [K08526]
* ESR1 (124529259): estrogen receptor [K08550]
* SLCO1C1 (124501647): solute carrier organic anion transporter family, member 1C [K08747]
* NCOA1 (124503065): nuclear receptor coactivator 1 isoform X1 [K09101; EC 2.3.1.48]
* GATA4 (124521290): GATA-binding protein 4 [K09183]
* STAT1 (124515343): signal transducer and activator of transcription 1 [K11220]
* NCOA2 (124507704): nuclear receptor coactivator 2 isoform X1 [K11255]
* NCOA3 (124503159): nuclear receptor coactivator 3 isoform X1 [K11256; EC 2.3.1.48]
* HDAC3 (124516851): histone deacetylase 3 isoform X1 [K11404; EC 3.5.1.98]
* SIN3A (124508392): paired amphipathic helix protein Sin3a [K11644]
* MED17 (124505425): mediator of RNA polymerase II transcription subunit 17 [K15133]
* MED30 (124507769): mediator of RNA polymerase II transcription subunit 30 [K15143]
* MED1 (124513316): mediator of RNA polymerase II transcription subunit 1 [K15144]
* MED4 (124512280): mediator of RNA polymerase II transcription subunit 4 [K15146]
* MED14 (124509457): mediator of RNA polymerase II transcription subunit 14 [K15156]
* MED16 (124527655): mediator of RNA polymerase II transcription subunit 16 [K15159]
* MED24 (124513336): mediator of RNA polymerase II transcription subunit 24 [K15167]
* MED27 (124525624): mediator of RNA polymerase II transcription subunit 27 [K15170]
* MYH6 (124508194): myosin-6 [K17751]
* 124508195: myosin-7 [K17751]
* RCAN1 (124526605): calcipressin-1 [K17901]
* TBC1D4 (124512991): TBC1 domain family member 4 [K17902]
* RCAN2 (124529334): calcipressin-2 [K17903]
* DIO2 (124512219): type II thyroxine 5'-deiodinase [K17904; EC 1.21.99.4]
* PFKFB2 (124510064): 6-phosphofructo-2-kinase/fructose-2, 6-bisphosphatase 2 isoform X1 [K19029; EC 2.7.1.105, 3.1.3.46]
* PRKCB (124517730): protein kinase C beta type isoform X1 [K19662; EC 2.7.11.13]
* PRKCG (124527789): protein kinase C gamma type [K19663; EC 2.7.11.13]
* NOTCH2 (124516604): neurogenic locus notch homolog protein 2 isoform X1 [K20994]
* NOTCH3 (124522904): neurogenic locus notch homolog protein 3 [K20995]
* NOTCH4 (124529032): neurogenic locus notch homolog protein 4 [K20996]
